CTP biosynthesis via de novo pathway in Sulfuricurvum kujiense DSM 16994

Class: Pyrimidine metabolism. Proteins placed by automatic annotation (unreviewed entries).

Sub-pathway: UDP from UMP (UMPK route)
Step 1 of 1: UMP kinase (EC 2.7.4.22). Genes: pyrH (Sulku_1855, E4U1P2)
  UMP + ATP = UDP + ADP [RHEA:24400]

Sub-pathway: CTP from UDP
Step 2 of 2: CTP synthase (glutamine hydrolyzing) (EC 6.3.4.2). Genes: pyrG (Sulku_2513, E4TZE5)
  UTP + L-glutamine + ATP + H2O = CTP + L-glutamate + ADP + phosphate + 2 H(+) [RHEA:26426]
  UTP + NH4(+) + ATP = CTP + ADP + phosphate + 2 H(+) [RHEA:16597]
  L-glutamine + H2O = L-glutamate + NH4(+) [RHEA:15889]
